Lysine biosynthesis in Aequorivita sublithincola DSM 14238

Genome GCF_000265385.1 (Bacteroidota); 9 of 12 orthologous groups present.

- MetL1, Aspartate kinase (COG0527; EC 2.7.2.4): AEQSU_RS05745 (WP_014781915.1, 419 aa)
  L-aspartate + ATP = 4-phospho-L-aspartate + ADP
- Asd, Aspartate-semialdehyde dehydrogenase (COG0136; EC 1.2.1.11): AEQSU_RS05185 (WP_014781805.1, 329 aa)
  L-aspartate 4-semialdehyde + phosphate + NADP(+) = 4-phospho-L-aspartate + NADPH + H(+)
- DapA, 4-hydroxy-tetrahydrodipicolinate synthase (COG0329; EC 4.3.3.7): AEQSU_RS15955 (WP_014783911.1, 291 aa)
  L-aspartate 4-semialdehyde + pyruvate = (2S,4S)-4-hydroxy-2,3,4,5-tetrahydrodipicolinate + H2O + H(+)
- DapB, 4-hydroxy-tetrahydrodipicolinate reductase (COG0289; EC 1.17.1.8): AEQSU_RS01065 (WP_014781002.1, 235 aa)
  (1) (S)-2,3,4,5-tetrahydrodipicolinate + NAD(+) + H2O = (2S,4S)-4-hydroxy-2,3,4,5-tetrahydrodipicolinate + NADH + H(+). (2) (S)-2,3,4,5-tetrahydrodipicolinate + NADP(+) + H2O = (2S,4S)-4-hydroxy-2,3,4,5-tetrahydrodipicolinate + NADPH + H(+)
- DapD, Tetrahydrodipicolinate N-succinyltransferase (COG2171; EC 2.3.1.117): AEQSU_RS11285 (WP_042492454.1, 271 aa)
  (S)-2,3,4,5-tetrahydrodipicolinate + succinyl-CoA + H2O = (S)-2-succinylamino-6-oxoheptanedioate + CoA
- DapF, Diaminopimelate epimerase (COG0253; EC 5.1.1.7): AEQSU_RS11755 (WP_014783079.1, 257 aa)
  (2S,6S)-2,6-diaminopimelate = meso-2,6-diaminopimelate
- LysA, Diaminopimelate decarboxylase (COG0019; EC 4.1.1.20): AEQSU_RS00275 (WP_014780846.1, 401 aa)
  meso-2,6-diaminopimelate + H(+) = L-lysine + CO2
- LysX, LysW-2-aminoadipate ligase (COG0189; EC 6.3.2.43): AEQSU_RS07360 (WP_014782234.1, 290 aa), AEQSU_RS07370 (WP_014782236.1, 291 aa)
  [amino-group carrier protein]-C-terminal-L-glutamate + L-2-aminoadipate + ATP = [amino-group carrier protein]-C-terminal-N-(1,4-dicarboxybutan-1-yl)-L-glutamine + ADP + phosphate + H(+)
- Saccharopine reductase, EC 1.5.1.10 (COG1748): AEQSU_RS07045 (WP_014782173.1, 456 aa)
Not found in this genome: AbgB (COG1473), ARO8 (COG1167), Lys2b (COG3320)
